Organism: Arachis hypogaea

Inferred computationally, by protein orthology, from the curated rice pathway; names of forms and residue numbers follow that pathway's proteins.

Steps in order:

(1) alpha,alpha-trehalose-phosphate synthase (UDP-forming)
Reaction: G6P + UDP-Glc -> UDP + αα-T6P + H+
Location: cytosol
Catalyst: alpha,alpha-trehalose-phosphate synthase (UDP-forming), alpha,alpha-trehalose-phosphate synthase (UDP-forming) activity (EC 2.4.1.15)
Where:
  G6P = alpha-D-glucose 6-phosphate(2-)
  UDP-Glc = UDP-alpha-D-glucose(2-)
  αα-T6P = alpha,alpha-trehalose 6-phosphate
  alpha,alpha-trehalose-phosphate synthase (UDP-forming) = any of Homologues of trehalose-6-phosphate synthase (LOC_OS03G12360.1), Homologues of trehalose-6-phosphate synthase (LOC_OS05G44210.1), Homologues of trehalose-6-phosphate synthase (LOC_OS09G20990.1), Homologues of trehalose-6-phosphate synthase (LOC_OS02G54820.1), Homologues of trehalose phosphatase (LOC_OS12G32130.1)
  Homologues of trehalose-6-phosphate synthase (LOC_OS03G12360.1) = any of LOC112734196, arahy.Tifrunner.gnm2.ann2.Ah13g565600
  Homologues of trehalose-6-phosphate synthase (LOC_OS05G44210.1) = any of arahy.Tifrunner.gnm2.ann2.Ah20g532700, arahy.Tifrunner.gnm2.ann2.Ah13g647000, LOC112772403, LOC112703526
  Homologues of trehalose-6-phosphate synthase (LOC_OS09G20990.1) = any of arahy.Tifrunner.gnm2.ann2.Ah15g361700, LOC112802560, LOC112750037, LOC112791815, LOC112733940, LOC112722368, arahy.Tifrunner.gnm2.ann2.Ah01g270200
  Homologues of trehalose-6-phosphate synthase (LOC_OS02G54820.1) = any of LOC112698930, LOC112723507
  Homologues of trehalose phosphatase (LOC_OS12G32130.1) = any of arahy.Tifrunner.gnm2.ann2.Ah08g326400, arahy.Tifrunner.gnm2.ann2.Ah07g289900, arahy.Tifrunner.gnm2.ann2.Ah05g432100
Leads to: step 2

(2) Trehalose-phosphatase
Reaction: αα-T6P + H2O -> alpha,alpha'-trehalose + Pi
Location: cytosol
Catalyst: Homologues of trehalose-phosphatase (LOC_Os10g40550), trehalose-phosphatase activity (EC 3.1.3.12)
Where:
  Homologues of trehalose-phosphatase (LOC_Os10g40550) = any of arahy.Tifrunner.gnm2.ann2.Ah03g117600, arahy.Tifrunner.gnm2.ann2.Ah01g173900, arahy.Tifrunner.gnm2.ann2.Ah13g152200, arahy.Tifrunner.gnm2.ann2.Ah12g164600

Participating genes (22): LOC112698930, LOC112703526, LOC112722368, LOC112723507, LOC112733940, LOC112734196, LOC112750037, LOC112772403, LOC112791815, LOC112802560, arahy.Tifrunner.gnm2.ann2.Ah01g173900, arahy.Tifrunner.gnm2.ann2.Ah01g270200, arahy.Tifrunner.gnm2.ann2.Ah03g117600, arahy.Tifrunner.gnm2.ann2.Ah05g432100, arahy.Tifrunner.gnm2.ann2.Ah07g289900, arahy.Tifrunner.gnm2.ann2.Ah08g326400, arahy.Tifrunner.gnm2.ann2.Ah12g164600, arahy.Tifrunner.gnm2.ann2.Ah13g152200, arahy.Tifrunner.gnm2.ann2.Ah13g565600, arahy.Tifrunner.gnm2.ann2.Ah13g647000, arahy.Tifrunner.gnm2.ann2.Ah15g361700, arahy.Tifrunner.gnm2.ann2.Ah20g532700

Pathway: Trehalose biosynthesis I
Plant Reactome R-AHY-1119516; GO: trehalose biosynthetic process (GO:0005992)

Parent pathway: Carbohydrate metabolism